L-methionine biosynthesis via salvage pathway in Streptomyces tsukubensis

Class: Amino-acid biosynthesis. Proteins placed by automatic annotation (unreviewed entries).

Sub-pathway: L-methionine from S-methyl-5-thio-alpha-D-ribose 1-phosphate
Step 1 of 6: S-methyl-5-thioribose-1-phosphate isomerase (EC 5.3.1.23). Genes: mtnA (B1H18_31090, A0A1V4A021)
  5-(methylsulfanyl)-alpha-D-ribose 1-phosphate = 5-(methylsulfanyl)-D-ribulose 1-phosphate [RHEA:19989]
